Organism: Tarenaya hassleriana
Source: MapMan bin assignment (PLAZA 5.0)

Subgroup 1 (1):
THA.LOC104817904

Subgroup 2 (1):
THA.LOC104798871

Subgroup 3 (2):
THA.LOC104819273, THA.LOC104827144

Subgroup 4 (2):
THA.LOC104823996 THA.LOC104805304

Subgroup 5 (1):
THA.LOC104818682

Subgroup 6 (1):
THA.LOC104805819

Subgroup 7 (1):
THA.LOC104815050

Subgroup 8 (1):
THA.LOC104815925

Subgroup 9 (2):
THA.LOC104819583, THA.LOC104804371

Subgroup 10 (1):
THA.LOC104802492

Subgroup 11 (1):
THA.LOC104804405

Subgroup 12 (3):
THA.LOC104808221 THA.LOC104812489 THA.LOC104815543

Subgroup 13 (4):
THA.LOC104818376, THA.LOC104826787, THA.LOC104798826, THA.LOC104826774

Subgroup 14 (1):
THA.LOC104819989

Subgroup 15 (1):
THA.LOC104811463

Subgroup 16 (1):
THA.LOC104820249

Subgroup 17 (1):
THA.LOC104804789

Subgroup 18 (2):
THA.LOC104822649, THA.LOC104822768

Subgroup 19 (4):
THA.LOC104799776, THA.LOC104800027, THA.LOC104815925, THA.LOC109116844

Subgroup 20 (2):
THA.LOC104811463, THA.LOC104813875

Subgroup 21 (1):
THA.LOC104811956

Subgroup 22 (1):
THA.LOC104808791

Subgroup 23 (1):
THA.LOC104800463

Subgroup 24 (1):
THA.LOC104809307

Subgroup 25 (1):
THA.LOC104823821

Subgroup 26 (1):
THA.LOC104826774

Subgroup 27 (1):
THA.LOC104820821

Subgroup 28 (1):
THA.LOC104812547

Subgroup 29 (1):
THA.LOC104826542

Subgroup 30 (1):
THA.LOC104824846

Subgroup 31 (1):
THA.LOC104806150

Subgroup 32 (1):
THA.LOC104826209

Subgroup 33 (1):
THA.LOC104808565

Subgroup 34 (1):
THA.LOC104812484

Subgroup 35 (1):
THA.LOC104808509

Subgroup 36 (1):
THA.LOC109115981

Subgroup 37 (1):
THA.LOC104814048

Subgroup 38 (1):
THA.LOC104819786

Subgroup 39 (1):
THA.LOC104804204

Subgroup 40 (1):
THA.LOC104815802

Subgroup 41 (1):
THA.LOC104806225

Subgroup 42 (1):
THA.LOC104815363

Subgroup 43 (1):
THA.LOC104801797

Subgroup 44 (1):
THA.LOC104817568

Subgroup 45 (1):
THA.LOC104826538

Subgroup 46 (1):
THA.LOC104802683

Subgroup 47 (1):
THA.LOC104807337

Subgroup 48 (1):
THA.LOC104802449

Subgroup 49 (1):
THA.LOC104820473

Subgroup 50 (1):
THA.LOC104820351

Subgroup 51 (1):
THA.LOC104798434

Subgroup 52 (1):
THA.LOC104803703

Subgroup 53 (1):
THA.LOC104816934

Subgroup 54 (1):
THA.LOC104810628

Subgroup 55 (1):
THA.LOC104799425

Subgroup 56 (1):
THA.LOC104816262

Subgroup 57 (1):
THA.LOC104816858

Subgroup 58 (1):
THA.LOC104807384

Subgroup 59 (1):
THA.LOC104822785

Subgroup 60 (1):
THA.LOC104803031

MapMan bin: RNA processing > organelle machinery > RNA modification > C-to-U RNA editing > PPR-type RNA editing factor activities
Identifier: 16.11.3.3.4
Parent bin: RNA processing > organelle machinery > RNA modification > C-to-U RNA editing
Child terms with annotated genes: RNA processing > organelle machinery > RNA modification > C-to-U RNA editing > PPR-type RNA editing factor activities > RNA editing factor (SLO1) (1); RNA processing > organelle machinery > RNA modification > C-to-U RNA editing > PPR-type RNA editing factor activities > RNA editing factor (MEF12) (1); RNA processing > organelle machinery > RNA modification > C-to-U RNA editing > PPR-type RNA editing factor activities > RNA editing factor (MEF13) (2); RNA processing > organelle machinery > RNA modification > C-to-U RNA editing > PPR-type RNA editing factor activities > RNA editing factor (MEF14) (2); RNA processing > organelle machinery > RNA modification > C-to-U RNA editing > PPR-type RNA editing factor activities > RNA editing factor (MEF19) (1); RNA processing > organelle machinery > RNA modification > C-to-U RNA editing > PPR-type RNA editing factor activities > RNA editing factor (MEF20) (1); RNA processing > organelle machinery > RNA modification > C-to-U RNA editing > PPR-type RNA editing factor activities > RNA editing factor (MEF21) (1); RNA processing > organelle machinery > RNA modification > C-to-U RNA editing > PPR-type RNA editing factor activities > RNA editing factor (MEF22) (1); RNA processing > organelle machinery > RNA modification > C-to-U RNA editing > PPR-type RNA editing factor activities > RNA editing factor (DYW2) (2); RNA processing > organelle machinery > RNA modification > C-to-U RNA editing > PPR-type RNA editing factor activities > RNA editing factor (AHG11) (1); RNA processing > organelle machinery > RNA modification > C-to-U RNA editing > PPR-type RNA editing factor activities > RNA editing factor (SLO2) (1); RNA processing > organelle machinery > RNA modification > C-to-U RNA editing > PPR-type RNA editing factor activities > RNA editing factor (POCO) (3); RNA processing > organelle machinery > RNA modification > C-to-U RNA editing > PPR-type RNA editing factor activities > RNA editing factor (MEF37) (4); RNA processing > organelle machinery > RNA modification > C-to-U RNA editing > PPR-type RNA editing factor activities > RNA editing factor (MEF29) (1); RNA processing > organelle machinery > RNA modification > C-to-U RNA editing > PPR-type RNA editing factor activities > RNA editing factor (REME1) (1); RNA processing > organelle machinery > RNA modification > C-to-U RNA editing > PPR-type RNA editing factor activities > RNA editing factor (REME2/PGL1) (1); RNA processing > organelle machinery > RNA modification > C-to-U RNA editing > PPR-type RNA editing factor activities > RNA editing factor (MEF35) (1); RNA processing > organelle machinery > RNA modification > C-to-U RNA editing > PPR-type RNA editing factor activities > RNA editing factor (OTP72) (2); RNA processing > organelle machinery > RNA modification > C-to-U RNA editing > PPR-type RNA editing factor activities > RNA editing factor (OTP71) (4); RNA processing > organelle machinery > RNA modification > C-to-U RNA editing > PPR-type RNA editing factor activities > RNA editing factor (OTP87) (2); RNA processing > organelle machinery > RNA modification > C-to-U RNA editing > PPR-type RNA editing factor activities > RNA editing factor (MEF1) (1); RNA processing > organelle machinery > RNA modification > C-to-U RNA editing > PPR-type RNA editing factor activities > RNA editing factor (MEF25) (1); RNA processing > organelle machinery > RNA modification > C-to-U RNA editing > PPR-type RNA editing factor activities > RNA editing factor (SLG1) (1); RNA processing > organelle machinery > RNA modification > C-to-U RNA editing > PPR-type RNA editing factor activities > RNA editing factor (DYW7) (1); RNA processing > organelle machinery > RNA modification > C-to-U RNA editing > PPR-type RNA editing factor activities > RNA editing factor (CREF3) (1); RNA processing > organelle machinery > RNA modification > C-to-U RNA editing > PPR-type RNA editing factor activities > RNA editing factor (CREF7) (1); RNA processing > organelle machinery > RNA modification > C-to-U RNA editing > PPR-type RNA editing factor activities > RNA editing factor (MEF26) (1); RNA processing > organelle machinery > RNA modification > C-to-U RNA editing > PPR-type RNA editing factor activities > RNA editing factor (DEK36) (1); RNA processing > organelle machinery > RNA modification > C-to-U RNA editing > PPR-type RNA editing factor activities > RNA editing factor (GRS1/EMP9) (1); RNA processing > organelle machinery > RNA modification > C-to-U RNA editing > PPR-type RNA editing factor activities > RNA editing factor (SLO4) (1); RNA processing > organelle machinery > RNA modification > C-to-U RNA editing > PPR-type RNA editing factor activities > RNA editing factor (SEL1/PDM1) (1); RNA processing > organelle machinery > RNA modification > C-to-U RNA editing > PPR-type RNA editing factor activities > RNA editing factor (MEF3) (1); RNA processing > organelle machinery > RNA modification > C-to-U RNA editing > PPR-type RNA editing factor activities > RNA editing factor (YS1) (1); RNA processing > organelle machinery > RNA modification > C-to-U RNA editing > PPR-type RNA editing factor activities > RNA editing factor (ECB2/VAC1) (1); RNA processing > organelle machinery > RNA modification > C-to-U RNA editing > PPR-type RNA editing factor activities > RNA editing factor (AEF1) (1); RNA processing > organelle machinery > RNA modification > C-to-U RNA editing > PPR-type RNA editing factor activities > RNA editing factor (CRR21) (1); RNA processing > organelle machinery > RNA modification > C-to-U RNA editing > PPR-type RNA editing factor activities > RNA editing factor (CRR22) (1); RNA processing > organelle machinery > RNA modification > C-to-U RNA editing > PPR-type RNA editing factor activities > RNA editing factor (CRR28) (1); RNA processing > organelle machinery > RNA modification > C-to-U RNA editing > PPR-type RNA editing factor activities > RNA editing factor (ELI1) (1); RNA processing > organelle machinery > RNA modification > C-to-U RNA editing > PPR-type RNA editing factor activities > RNA editing factor (OTP81) (1); RNA processing > organelle machinery > RNA modification > C-to-U RNA editing > PPR-type RNA editing factor activities > RNA editing factor (OTP84) (1); RNA processing > organelle machinery > RNA modification > C-to-U RNA editing > PPR-type RNA editing factor activities > RNA editing factor (MEF7) (1); RNA processing > organelle machinery > RNA modification > C-to-U RNA editing > PPR-type RNA editing factor activities > RNA editing factor (OTP85) (1); RNA processing > organelle machinery > RNA modification > C-to-U RNA editing > PPR-type RNA editing factor activities > RNA editing factor (OTP86) (1); RNA processing > organelle machinery > RNA modification > C-to-U RNA editing > PPR-type RNA editing factor activities > RNA editing factor (OTP82) (1); RNA processing > organelle machinery > RNA modification > C-to-U RNA editing > PPR-type RNA editing factor activities > RNA editing factor (LPA66) (1); RNA processing > organelle machinery > RNA modification > C-to-U RNA editing > PPR-type RNA editing factor activities > RNA editing factor (RARE1) (1); RNA processing > organelle machinery > RNA modification > C-to-U RNA editing > PPR-type RNA editing factor activities > RNA editing factor (CRR4) (1); RNA processing > organelle machinery > RNA modification > C-to-U RNA editing > PPR-type RNA editing factor activities > RNA editing factor (OTP90) (1); RNA processing > organelle machinery > RNA modification > C-to-U RNA editing > PPR-type RNA editing factor activities > RNA editing factor (PPME) (1); RNA processing > organelle machinery > RNA modification > C-to-U RNA editing > PPR-type RNA editing factor activities > RNA editing factor (DOT4) (1); RNA processing > organelle machinery > RNA modification > C-to-U RNA editing > PPR-type RNA editing factor activities > RNA editing factor (MEF8-group) (1); RNA processing > organelle machinery > RNA modification > C-to-U RNA editing > PPR-type RNA editing factor activities > RNA editing factor (PDM2) (1); RNA processing > organelle machinery > RNA modification > C-to-U RNA editing > PPR-type RNA editing factor activities > RNA editing factor (CWM1) (1); RNA processing > organelle machinery > RNA modification > C-to-U RNA editing > PPR-type RNA editing factor activities > RNA editing factor (CRR2) (1); RNA processing > organelle machinery > RNA modification > C-to-U RNA editing > PPR-type RNA editing factor activities > RNA editing factor (COD1) (1); RNA processing > organelle machinery > RNA modification > C-to-U RNA editing > PPR-type RNA editing factor activities > RNA editing factor (PGN) (1); RNA processing > organelle machinery > RNA modification > C-to-U RNA editing > PPR-type RNA editing factor activities > RNA editing factor (MEF9) (1); RNA processing > organelle machinery > RNA modification > C-to-U RNA editing > PPR-type RNA editing factor activities > RNA editing factor (MEF10) (1); RNA processing > organelle machinery > RNA modification > C-to-U RNA editing > PPR-type RNA editing factor activities > RNA editing factor (MEF11) (1)
